Organism: Arthrobacter glacialis. Proteins placed by automatic annotation (unreviewed entries).

Sub-pathway: IMP from 5-formamido-1-(5-phospho-D-ribosyl)imidazole-4-carboxamide
Step 1 of 1: IMP cyclohydrolase (EC 3.5.4.10); phosphoribosylaminoimidazolecarboxamide formyltransferase (EC 2.1.2.3). Genes: purH (CVS27_02360, A0A2S4A0D0)
  IMP + H2O = 5-formamido-1-(5-phospho-D-ribosyl)imidazole-4-carboxamide [RHEA:18445]
  (6R)-10-formyltetrahydrofolate + 5-amino-1-(5-phospho-beta-D-ribosyl)imidazole-4-carboxamide = 5-formamido-1-(5-phospho-D-ribosyl)imidazole-4-carboxamide + (6S)-5,6,7,8-tetrahydrofolate [RHEA:22192]

Sub-pathway: N(1)-(5-phospho-D-ribosyl)glycinamide from 5-phospho-alpha-D-ribose 1-diphosphate
Step 1 of 2: amidophosphoribosyltransferase (EC 2.4.2.14). Genes: purF (CVS27_00545, A0A2S4A125)
  5-phospho-beta-D-ribosylamine + L-glutamate + diphosphate = 5-phospho-alpha-D-ribose 1-diphosphate + L-glutamine + H2O [RHEA:14905]
Step 2 of 2: phosphoribosylamine--glycine ligase (EC 6.3.4.13). Genes: purD (CVS27_00575, A0A2S4A0Y8)
  5-phospho-beta-D-ribosylamine + glycine + ATP = N(1)-(5-phospho-beta-D-ribosyl)glycinamide + ADP + phosphate + H(+) [RHEA:17453]

Sub-pathway: N(2)-formyl-N(1)-(5-phospho-D-ribosyl)glycinamide from N(1)-(5-phospho-D-ribosyl)glycinamide (10-formyl THF route)
Step 1 of 1: phosphoribosylglycinamide formyltransferase 1 (EC 2.1.2.2). Genes: purN (CVS27_02315, A0A2S3ZZQ8)
  N(1)-(5-phospho-beta-D-ribosyl)glycinamide + (6R)-10-formyltetrahydrofolate = N(2)-formyl-N(1)-(5-phospho-beta-D-ribosyl)glycinamide + (6S)-5,6,7,8-tetrahydrofolate + H(+) [RHEA:15053]

Sub-pathway: 5-amino-1-(5-phospho-D-ribosyl)imidazole from N(2)-formyl-N(1)-(5-phospho-D-ribosyl)glycinamide
Step 1 of 2: phosphoribosylformylglycinamidine synthase (EC 6.3.5.3). Genes: purS (CVS27_08875, A0A2S3ZXK6), purL (CVS27_08865, A0A2S3ZY67)
  N(2)-formyl-N(1)-(5-phospho-beta-D-ribosyl)glycinamide + L-glutamine + ATP + H2O = 2-formamido-N(1)-(5-O-phospho-beta-D-ribosyl)acetamidine + L-glutamate + ADP + phosphate + H(+) [RHEA:17129]
Step 1 of 2: phosphoribosylformylglycinamidine synthase (EC 6.3.5.3); glutaminase (EC 3.5.1.2). Genes: purQ (CVS27_08870, A0A2S3ZXR7)
  N(2)-formyl-N(1)-(5-phospho-beta-D-ribosyl)glycinamide + L-glutamine + ATP + H2O = 2-formamido-N(1)-(5-O-phospho-beta-D-ribosyl)acetamidine + L-glutamate + ADP + phosphate + H(+) [RHEA:17129]
  L-glutamine + H2O = L-glutamate + NH4(+) [RHEA:15889]
Step 2 of 2: phosphoribosylformylglycinamidine cyclo-ligase (EC 6.3.3.1). Genes: purM (CVS27_00540, A0A2S4A1X6)
  2-formamido-N(1)-(5-O-phospho-beta-D-ribosyl)acetamidine + ATP = 5-amino-1-(5-phospho-beta-D-ribosyl)imidazole + ADP + phosphate + H(+) [RHEA:23032]

Sub-pathway: 5-amino-1-(5-phospho-D-ribosyl)imidazole-4-carboxylate from 5-amino-1-(5-phospho-D-ribosyl)imidazole (N5-CAIR route)
Step 1 of 2: 5-(carboxyamino)imidazole ribonucleotide synthase (EC 6.3.4.18). Genes: purK (CVS27_02920, A0A2S3ZZX4)
  5-amino-1-(5-phospho-beta-D-ribosyl)imidazole + hydrogencarbonate + ATP = 5-carboxyamino-1-(5-phospho-D-ribosyl)imidazole + ADP + phosphate + 2 H(+) [RHEA:19317]
Step 2 of 2: 5-(carboxyamino)imidazole ribonucleotide mutase (EC 5.4.99.18). Genes: purE (CVS27_02915, A0A2S3ZZY0)
  5-carboxyamino-1-(5-phospho-D-ribosyl)imidazole + H(+) = 5-amino-1-(5-phospho-D-ribosyl)imidazole-4-carboxylate [RHEA:13193]

Sub-pathway: 5-amino-1-(5-phospho-D-ribosyl)imidazole-4-carboxamide from 5-amino-1-(5-phospho-D-ribosyl)imidazole-4-carboxylate
Step 1 of 2: phosphoribosylaminoimidazolesuccinocarboxamide synthase (EC 6.3.2.6). Genes: CVS27_10350 (A0A2S3ZWQ2), purC (CVS27_00580, A0A2S4A196)
  5-amino-1-(5-phospho-D-ribosyl)imidazole-4-carboxylate + L-aspartate + ATP = (2S)-2-[5-amino-1-(5-phospho-beta-D-ribosyl)imidazole-4-carboxamido]succinate + ADP + phosphate + 2 H(+) [RHEA:22628]

Sub-pathway: formate from 10-formyl-5,6,7,8-tetrahydrofolate
Step 1 of 1: formyltetrahydrofolate deformylase (EC 3.5.1.10). Genes: purU (CVS27_05640, A0A2S3ZYS8), purU (CVS27_02495, A0A2S4A0N5)
  (6R)-10-formyltetrahydrofolate + H2O = (6S)-5,6,7,8-tetrahydrofolate + formate + H(+) [RHEA:19833]

Pathway: IMP biosynthesis via de novo pathway (purine metabolism) in Arthrobacter glacialis.
